Peptidoglycan biosynthesis in unclassified Ruminococcaceae (metagenomic species pangenome msp_1433)
Subsystem of Gut microbiome atlas model msp_1433, a genome-scale metabolic model of unclassified Ruminococcaceae (metagenomic species pangenome msp_1433). It holds 10 reactions.
The model file names no subsystems; reactions are grouped by the subsystem or pathway that their identifiers have in BiGG, VMH, KEGG or MetaCyc, so a group may be only a fragment of its pathway.

1. UDP-N-acetylmuramoyl-L-alanyl-D-glutamate:L-lysine ligase, EC 6.3.2.7
   ATP + L-Lysine + UDP-N-acetylmuramoyl-L-alanyl-D-glutamate -> ADP + Phosphate + H+ + UDP-N-acetylmuramoyl-L-alanyl-D-glutamyl-L-lysine  (cytosol)

2. UDP-N-acetylmuramoyl-L-alanyl-D-glutamyl-L-lysine:alanyl-D-alanine, EC 6.3.2.10
   ATP + Ala-Ala + UDP-N-acetylmuramoyl-L-alanyl-D-glutamyl-L-lysine -> ADP + Phosphate + H+ + UDP-N-acetylmuramoyl-L-alanyl-D-glutamyl-L-lysyl-D-alanyl-D-alanine  (cytosol)

3. UDP-N-acetylmuramoyl-L-alanyl-D-glutamate:L-lysine ligase, EC 6.3.2.7
   ATP + L-Lysine + UDP-N-acetylmuramoyl-L-alanyl-D-glutamate -> ADP + Phosphate + H+ + UDP-N-acetylmuramoyl-L-alanyl-gamma-D-glutamyl-L-lysine  (cytosol)

4. UDP-N-acetylmuramoyl-L-alanyl-D-glutamyl-L-lysine:alanyl-D-alanine, EC 6.3.2.10
   ATP + Ala-Ala + UDP-N-acetylmuramoyl-L-alanyl-gamma-D-glutamyl-L-lysine -> ADP + Phosphate + H+ + UDPMurAc(oyl-L-Ala-D-gamma-Glu-L-Lys-D-Ala-D-Ala)  (cytosol)

5. UDPMurAc(oyl-L-Ala-D-gamma-Glu-L-Lys-D-Ala-D-Ala):undecaprenyl-, EC 2.7.8.13
   Undecaprenylphosphate + UDPMurAc(oyl-L-Ala-D-gamma-Glu-L-Lys-D-Ala-D-Ala) <-> UMP + MurAc(oyl-L-Ala-D-gamma-Glu-L-Lys-D-Ala-D-Ala)-diphospho- undecaprenol  (cytosol)

6. UDPMurAc(oyl-L-Ala-D-gamma-Glu-L-Lys-D-Ala-D-Ala):undecaprenyl-, EC 2.7.8.13
   Undecaprenylphosphate + UDP-N-acetylmuramoyl-L-alanyl-D-glutamyl-6-carboxy-L-lysyl-D-alanyl- D-alanine <-> UMP + Undecaprenyl-diphospho-N-acetylmuramoyl-L-alanyl-D-glutamyl-meso-2-6-diaminopimeloyl-D-alanyl-D-alanine  (cytosol)

7. UDP-N-acetylglucosamine-N-acetylmuramyl-(pentapeptide)pyrophosphoryl-undecaprenol N-acetylglucosamine transferase, EC 2.4.1.227
   UDP-N-acetylglucosamine + Undecaprenyl-diphospho-N-acetylmuramoyl-L-alanyl-D-glutamyl-meso-2-6-diaminopimeloyl-D-alanyl-D-alanine <-> UDP + Undecaprenyl-diphospho-N-acetylmuramoyl--N-acetylglucosamine-L-ala-D-glu-meso-2-6-diaminopimeloyl-D-ala-D-ala  (cytosol)

8. Undecaprenyl-diphospho-N-acetylmuramoyl-(N-acetylglucosamine)-, EC 6.3.1.2
   ATP + NH3 + Undecaprenyl-diphospho-N-acetylmuramoyl-(N-acetylglucosamine)-L-alanyl-gamma-D-glutamyl-L-lysyl-D-alanyl-D-alanine -> ADP + Phosphate + H+ + Undecaprenyl-diphospho-N-acetylmuramoyl-(N-acetylglucosamine)-L-alanyl-D-isoglutaminyl-L-lysyl-D-alanyl-D-alanine  (cytosol)

9. Undecaprenyl-diphosphate phosphohydrolase, EC 3.6.1.27
   H2O + Bactoprenyl diphosphate -> Phosphate + H+ + Undecaprenylphosphate  (cytosol)

10. L-alanyl-tRNA:undecaprenyl-diphospho-N-acetylmuramoyl-(N-acetylglucosamine)-L-alanyl-gamma-D-glutamyl-L-lysyl-D-alanyl-D-alanine N6-alanyltransferase, EC 2.3.2.10
   Undecaprenyl-diphospho-N-acetylmuramoyl-(N-acetylglucosamine)-L-alanyl-gamma-D-glutamyl-L-lysyl-D-alanyl-D-alanine + L-Alanyl-tRNA <-> tRNA(Ala) + Undecaprenyl-diphospho-N-acetylmuramoyl-(N-acetylglucosamine)-L-alanyl-gamma-D-glutamyl-L-lysyl-(L-alanyl)-D-alanyl-D-alanine  (cytosol)